A KEGG organism pathway
Organism: Flavobacterium collinsii (Prokaryotes > Bacteria > Bacteroidota > Flavobacterium)
The steps and any description are KEGG's general ones. This genome's genes are matched to them by orthology.

Reaction sequence 1:
1. Pantothenate => D-4'-Phosphopantothenate. ATP + Pantothenate <=> ADP + D-4'-Phosphopantothenate (R03018, EC 2.7.1.33). Catalysed by type III pantothenate kinase: coaX (TRV642_1409).
2. D-4'-Phosphopantothenate => (R)-4'-Phosphopantothenoyl-L-cysteine. CTP + D-4'-Phosphopantothenate + L-Cysteine <=> CMP + Diphosphate + (R)-4'-Phosphopantothenoyl-L-cysteine (R04231, EC 6.3.2.5). Catalysed by phosphopantothenoylcysteine decarboxylase / phosphopantothenate---cysteine ligase: undec1A (TRV642_2927).
3. (R)-4'-Phosphopantothenoyl-L-cysteine => Pantetheine 4'-phosphate. (R)-4'-Phosphopantothenoyl-L-cysteine <=> Pantetheine 4'-phosphate + CO2 (R03269, EC 4.1.1.36). Catalysed by phosphopantothenoylcysteine decarboxylase / phosphopantothenate---cysteine ligase: undec1A.
4. Pantetheine 4'-phosphate <=> Dephospho-CoA. ATP + Pantetheine 4'-phosphate <=> Diphosphate + Dephospho-CoA (R03035, EC 2.7.7.3). Catalysed by pantetheine-phosphate adenylyltransferase: coaD (TRV642_2846).
5. Dephospho-CoA => CoA. ATP + Dephospho-CoA <=> ADP + CoA (R00130, EC 2.7.1.24). Catalysed by dephospho-CoA kinase: coaE (TRV642_2933).

Reaction sequence 2 (genes listed for only part of it):
1. L-Valine <=> 3-Methyl-2-oxobutanoic acid. L-Valine + 2-Oxoglutarate <=> 3-Methyl-2-oxobutanoic acid + L-Glutamate (R01214, EC 2.6.1.42). Catalysed by branched-chain amino acid aminotransferase: TRV642_0159, ilvK (TRV642_4457).
2. 3-Methyl-2-oxobutanoic acid => 2-Dehydropantoate. 5,10-Methylenetetrahydrofolate + 3-Methyl-2-oxobutanoic acid + H2O <=> Tetrahydrofolate + 2-Dehydropantoate (R01226, EC 2.1.2.11). Catalysed by 3-methyl-2-oxobutanoate hydroxymethyltransferase: panB (TRV642_4389).
3. 2-Dehydropantoate <=> (R)-Pantoate. Reaction R02472. No gene is listed for this step.
4. New starting compound: L-Aspartate => beta-Alanine. L-Aspartate <=> beta-Alanine + CO2 (R00489, EC 4.1.1.11). Catalysed by aspartate 1-decarboxylase: panD (TRV642_0832).
5. (R)-Pantoate + beta-Alanine => Pantothenate. ATP + (R)-Pantoate + beta-Alanine <=> AMP + Diphosphate + Pantothenate (R02473, EC 6.3.2.1). Catalysed by pantoate--beta-alanine ligase: panC (TRV642_0831).

Further reactions:
3-Aminopropanal => beta-Alanine. 3-Aminopropanal + NAD+ + H2O <=> beta-Alanine + NADH + H+ (R00904, EC 1.2.1.3). Catalysed by aldehyde dehydrogenase (NAD+): aldH (TRV642_4391).
Acyl-carrier protein => Pantetheine 4'-phosphate + Apo-[acyl-carrier protein]. Acyl-carrier protein + H2O <=> Pantetheine 4'-phosphate + Apo-[acyl-carrier protein] (R01623, EC 3.1.4.14). Catalysed by acyl carrier protein phosphodiesterase: acpH (TRV642_4146).
Pyruvate => (S)-2-Acetolactate. (S)-2-Acetolactate + CO2 <=> 2 Pyruvate (R00226, EC 2.2.1.6). Catalysed by acetolactate synthase I/II/III large subunit: ilvI (TRV642_3264); acetolactate synthase I/III small subunit: TRV642_3263.
(S)-2-Acetolactate => (R)-2,3-Dihydroxy-3-methylbutanoate. (R)-2,3-Dihydroxy-3-methylbutanoate + NADP+ <=> (S)-2-Acetolactate + NADPH + H+ (R04439, EC 1.1.1.86). Catalysed by ketol-acid reductoisomerase: ilvC (TRV642_3262).
(R)-2,3-Dihydroxy-3-methylbutanoate => 3-Methyl-2-oxobutanoic acid. (R)-2,3-Dihydroxy-3-methylbutanoate <=> 3-Methyl-2-oxobutanoic acid + H2O (R04441, EC 4.2.1.9). Catalysed by dihydroxy-acid dehydratase: ilvD (TRV642_3265).
Pantetheine => Pantetheine 4'-phosphate. ATP + Pantetheine <=> ADP + Pantetheine 4'-phosphate (R02971, EC 2.7.1.33). Catalysed by type III pantothenate kinase: coaX.
N-((R)-Pantothenoyl)-L-cysteine => (R)-4'-Phosphopantothenoyl-L-cysteine. ATP + N-((R)-Pantothenoyl)-L-cysteine <=> ADP + (R)-4'-Phosphopantothenoyl-L-cysteine (R04391, EC 2.7.1.33). Catalysed by type III pantothenate kinase: coaX.

This pathway is Pantothenate and CoA biosynthesis - Flavobacterium collinsii.
KEGG pathway fcs00770
Class: Metabolism > Metabolism of cofactors and vitamins

Modules complete in this genome:
Valine/isoleucine biosynthesis, pyruvate => valine / 2-oxobutanoate => isoleucine (M00019)
Coenzyme A biosynthesis, pantothenate => CoA (M00120)
